EMBL GEMs Bartonella australis Aust NH1: Nitrogen metabolism
Organism: Bartonella australis Aust NH1
6 reactions and 3 genes.
The model file names no subsystems; reactions are grouped by the subsystem or pathway that their identifiers have in BiGG, VMH, KEGG or MetaCyc, so a group may be only a fragment of its pathway.

reaction | equation | compartment | EC | gene rule | PMID
ALLTN: Allantoinase | Allantoin + H2O -> Allantoate + H+ | cytosol | 3.5.2.5 | WP_015397831.1 | -
GLYCL_2: GLYCL 2 | CO2 + 5,10-Methylenetetrahydrofolate + NADH + Ammonium -> Glycine + NAD+ + 5,6,7,8-Tetrahydrofolate | cytosol | 2.1.2.10 | WP_041583287.1 | -
H2CO3D: Carboxylic acid dissociation | CO2 + H2O <-> Carbonic acid | cytosol | - | WP_015398609.1 | -
NO3R2bpp: Nitrate reductase (Menaquinol-8) (periplasm) | Menaquinol 8 [cytosol] + Nitrate [periplasm] -> Menaquinone 8 [cytosol] + H2O [periplasm] + Nitrite [periplasm] | several | 1.7.99.4 | - | -
NTRIR3pp: Nitrite Reductase (Ubiquinole-8, periplasm) | 3 Ubiquinol-8 [cytosol] + 2 H+ [periplasm] + Nitrite [periplasm] -> 3 Ubiquinone-8 [cytosol] + 2 H2O [periplasm] + Ammonium [periplasm] | several | - | - | -
UGLYCH: Ureidoglycolate hydrolase | 2 H+ + H2O + (-)-Ureidoglycolate -> CO2 + Glyoxylate + 2 Ammonium | cytosol | 3.5.3.19 | - | -